Pathway: Sulfoquinovose metabolism - Pseudogemmobacter blasticus
KEGG pathway rbl00566
Organism: Pseudogemmobacter blasticus (Prokaryotes > Bacteria > Alphaproteobacteria > Pseudogemmobacter)
Derived from the reference map by orthology, which does not show that the pathway is active here.

Reactions
- 6-Deoxy-6-sulfo-D-fructose => 6-Deoxy-6-sulfo-D-fructose 1-phosphate. ATP + 6-Deoxy-6-sulfo-D-fructose <=> ADP + 6-Deoxy-6-sulfo-D-fructose 1-phosphate (R10970, EC 2.7.1.184). Catalysed by sulfofructose kinase: B6K69_09310.
- (2R)-3-Sulfolactate <=> 3-Sulfopyruvate. (2R)-3-Sulfolactate + NAD+ <=> 3-Sulfopyruvate + NADH + H+ (R07136, EC 1.1.1.37). Catalysed by malate dehydrogenase: B6K69_07640.
